Pathway: Lipoic acid metabolism - Cutibacterium modestum
KEGG pathway prl00785
Organism: Cutibacterium modestum (Prokaryotes > Bacteria > Actinomycetota > Cutibacterium)
The steps and any description are KEGG's general ones. This genome's genes are matched to them by orthology.
Class: Metabolism > Metabolism of cofactors and vitamins

Pyruvate oxidation, pyruvate => acetyl-CoA (module M00307, complete in this genome):
(1) Pyruvate + Thiamin diphosphate => 2-(alpha-Hydroxyethyl)thiamine diphosphate. Pyruvate + Thiamin diphosphate <=> 2-(alpha-Hydroxyethyl)thiamine diphosphate + CO2 (R00014, EC 1.2.4.1). Catalysed by pyruvate dehydrogenase E1 component: BCB70_01505.
(2) 2-(alpha-Hydroxyethyl)thiamine diphosphate + Enzyme N6-(lipoyl)lysine <=> [Dihydrolipoyllysine-residue acetyltransferase] S-acetyldihydrolipoyllysine + Thiamin diphosphate (R03270, EC 1.2.4.1). Catalysed by pyruvate dehydrogenase E1 component: BCB70_01505.
(3) [Dihydrolipoyllysine-residue acetyltransferase] S-acetyldihydrolipoyllysine => Acetyl-CoA + Enzyme N6-(dihydrolipoyl)lysine. Acetyl-CoA + Enzyme N6-(dihydrolipoyl)lysine <=> CoA + [Dihydrolipoyllysine-residue acetyltransferase] S-acetyldihydrolipoyllysine (R02569, EC 2.3.1.12). Catalysed by pyruvate dehydrogenase E2 component (dihydrolipoyllysine-residue acetyltransferase): BCB70_00045.
  Alternative to steps 1-3: Pyruvate => Acetyl-CoA. Pyruvate + CoA + NAD+ <=> Acetyl-CoA + CO2 + NADH + H+ (R00209, EC 1.2.1.104). Catalysed by pyruvate dehydrogenase E1 component: BCB70_01505; dihydrolipoyl dehydrogenase: BCB70_02745; pyruvate dehydrogenase E2 component (dihydrolipoyllysine-residue acetyltransferase): BCB70_00045. Alternatively: 2 Reduced ferredoxin + Acetyl-CoA + CO2 + 2 H+ <=> 2 Oxidized ferredoxin + Pyruvate + CoA (R01196, EC 1.2.7.1). Catalysed by pyruvate-ferredoxin/flavodoxin oxidoreductase: BCB70_05805. Alternatively: Pyruvate + CoA + Oxidized flavodoxin <=> Acetyl-CoA + CO2 + Reduced flavodoxin (R10866, EC 1.2.8.1). Catalysed by pyruvate-ferredoxin/flavodoxin oxidoreductase: BCB70_05805.
(4) Enzyme N6-(dihydrolipoyl)lysine <=> Enzyme N6-(lipoyl)lysine. Enzyme N6-(dihydrolipoyl)lysine + NAD+ <=> Enzyme N6-(lipoyl)lysine + NADH + H+ (R07618, EC 1.8.1.4). Catalysed by dihydrolipoyl dehydrogenase: BCB70_02745.

Lipoic acid biosynthesis, plants and bacteria, octanoyl-ACP => dihydrolipoyl-E2/H (module M00881, complete in this genome):
(1) Octanoyl-[acp] => [Lipoyl-carrier protein E2]-N6-octanoyl-L-lysine. Octanoyl-[acp] + Lipoyl-carrier protein E2 <=> [Lipoyl-carrier protein E2]-N6-octanoyl-L-lysine + Acyl-carrier protein (R12427, EC 2.3.1.181). Catalysed by lipoyl(octanoyl) transferase: BCB70_00040.
(2) [Lipoyl-carrier protein E2]-N6-octanoyl-L-lysine => Enzyme N6-(dihydrolipoyl)lysine. [Lipoyl-carrier protein E2]-N6-octanoyl-L-lysine + [Fe-S] cluster scaffold protein carrying a [4Fe-4S]2+ cluster + 2 S-Adenosyl-L-methionine + 2 Reduced [2Fe-2S] ferredoxin + 8 H+ <=> Enzyme N6-(dihydrolipoyl)lysine + [Fe-S] cluster scaffold protein + 2 Hydrogen sulfide + 4 Fe2+ + 2 L-Methionine + 2 5'-Deoxyadenosine + 2 Oxidized [2Fe-2S] ferredoxin (R12423, EC 2.8.1.8). Catalysed by lipoyl synthase: BCB70_00025.
(3) From the substrate of step 1: Octanoyl-[acp] => [Glycine cleavage system H]-N6-octanoyl-L-lysine. Octanoyl-[acp] + Glycine cleavage system H <=> [Glycine cleavage system H]-N6-octanoyl-L-lysine + Acyl-carrier protein (R12428, EC 2.3.1.181). Catalysed by lipoyl(octanoyl) transferase: BCB70_00040.
(4) [Glycine cleavage system H]-N6-octanoyl-L-lysine => Dihydrolipoylprotein. [Glycine cleavage system H]-N6-octanoyl-L-lysine + [Fe-S] cluster scaffold protein carrying a [4Fe-4S]2+ cluster + 2 S-Adenosyl-L-methionine + 2 Reduced [2Fe-2S] ferredoxin + 8 H+ <=> Dihydrolipoylprotein + [Fe-S] cluster scaffold protein + 2 Hydrogen sulfide + 4 Fe2+ + 2 L-Methionine + 2 5'-Deoxyadenosine + 2 Oxidized [2Fe-2S] ferredoxin (R12424, EC 2.8.1.8). Catalysed by lipoyl synthase: BCB70_00025.

Glycine cleavage system (module M00621, complete in this genome):
(1) Glycine + Lipoylprotein <=> [Protein]-S8-aminomethyldihydrolipoyllysine + CO2 (R03425, EC 1.4.4.2). Catalysed by glycine cleavage system P protein (glycine dehydrogenase): BCB70_00305.
(2) [Protein]-S8-aminomethyldihydrolipoyllysine + Tetrahydrofolate <=> Dihydrolipoylprotein + 5,10-Methylenetetrahydrofolate + Ammonia (R04125, EC 2.1.2.10). Catalysed by glycine cleavage system T protein (aminomethyltransferase): BCB70_00315.
(3) Dihydrolipoylprotein <=> Lipoylprotein. Dihydrolipoylprotein + NAD+ <=> Lipoylprotein + NADH + H+ (R03815, EC 1.8.1.4). Catalysed by dihydrolipoyl dehydrogenase: BCB70_02745.
(4) From the substrate of step 2: Glycine + Tetrahydrofolate => Ammonia + 5,10-Methylenetetrahydrofolate. Glycine + Tetrahydrofolate + NAD+ <=> 5,10-Methylenetetrahydrofolate + Ammonia + CO2 + NADH + H+ (R01221, EC 1.4.1.27). Catalysed by glycine cleavage system P protein (glycine dehydrogenase): BCB70_00305; dihydrolipoyl dehydrogenase: BCB70_02745; glycine cleavage system T protein (aminomethyltransferase): BCB70_00315; glycine cleavage system H protein: BCB70_00310, BCB70_02020.

Further reactions:
  Links Enzyme N6-(dihydrolipoyl)lysine + 2-Methylpropanoyl-CoA and [Dihydrolipoyllysine-residue (2-methylpropanoyl)transferase] S-(2-methylpropanoyl)dihydrolipoyllysine. 2-Methylpropanoyl-CoA + Enzyme N6-(dihydrolipoyl)lysine <=> CoA + [Dihydrolipoyllysine-residue (2-methylpropanoyl)transferase] S-(2-methylpropanoyl)dihydrolipoyllysine (R02662, EC 2.3.1.168). Catalysed by 2-oxoisovalerate dehydrogenase E2 component (dihydrolipoyl transacylase): BCB70_07960.
  Links Enzyme N6-(dihydrolipoyl)lysine + (S)-2-Methylbutanoyl-CoA and [Dihydrolipoyllysine-residue (2-methylpropanoyl)transferase] S-(2-methylbutanoyl)dihydrolipoyllysine. (S)-2-Methylbutanoyl-CoA + Enzyme N6-(dihydrolipoyl)lysine <=> CoA + [Dihydrolipoyllysine-residue (2-methylpropanoyl)transferase] S-(2-methylbutanoyl)dihydrolipoyllysine (R03174, EC 2.3.1.168). Catalysed by 2-oxoisovalerate dehydrogenase E2 component (dihydrolipoyl transacylase): BCB70_07960.
  Links Enzyme N6-(dihydrolipoyl)lysine + 3-Methylbutanoyl-CoA and [Dihydrolipoyllysine-residue (2-methylpropanoyl)transferase] S-(3-methylbutanoyl)dihydrolipoyllysine. 3-Methylbutanoyl-CoA + Enzyme N6-(dihydrolipoyl)lysine <=> CoA + [Dihydrolipoyllysine-residue (2-methylpropanoyl)transferase] S-(3-methylbutanoyl)dihydrolipoyllysine (R04097, EC 2.3.1.168). Catalysed by 2-oxoisovalerate dehydrogenase E2 component (dihydrolipoyl transacylase): BCB70_07960.
  2-Oxoglutarate + Thiamin diphosphate => 3-Carboxy-1-hydroxypropyl-ThPP. 2-Oxoglutarate + Thiamin diphosphate <=> 3-Carboxy-1-hydroxypropyl-ThPP + CO2 (R00621, EC 1.2.4.2). Catalysed by multifunctional 2-oxoglutarate metabolism enzyme: kgd (BCB70_02950).
  3-Carboxy-1-hydroxypropyl-ThPP + Enzyme N6-(lipoyl)lysine <=> [Dihydrolipoyllysine-residue succinyltransferase] S-succinyldihydrolipoyllysine + Thiamin diphosphate (R03316, EC 1.2.4.2). Catalysed by multifunctional 2-oxoglutarate metabolism enzyme: kgd.
  Links Thiamin diphosphate + 3-Methyl-2-oxobutanoic acid and 2-Methyl-1-hydroxypropyl-ThPP. 3-Methyl-2-oxobutanoic acid + Thiamin diphosphate <=> 2-Methyl-1-hydroxypropyl-ThPP + CO2 (R07599, EC 1.2.4.4). Catalysed by 2-oxoisovalerate dehydrogenase E1 component subunit alpha: BCB70_07950; 2-oxoisovalerate dehydrogenase E1 component subunit beta: BCB70_07955.
  Links 2-Methyl-1-hydroxypropyl-ThPP + Enzyme N6-(lipoyl)lysine and Thiamin diphosphate + [Dihydrolipoyllysine-residue (2-methylpropanoyl)transferase] S-(2-methylpropanoyl)dihydrolipoyllysine. 2-Methyl-1-hydroxypropyl-ThPP + Enzyme N6-(lipoyl)lysine <=> [Dihydrolipoyllysine-residue (2-methylpropanoyl)transferase] S-(2-methylpropanoyl)dihydrolipoyllysine + Thiamin diphosphate (R07600, EC 1.2.4.4). Catalysed by 2-oxoisovalerate dehydrogenase E1 component subunit alpha: BCB70_07950; 2-oxoisovalerate dehydrogenase E1 component subunit beta: BCB70_07955.
  Links Thiamin diphosphate + 4-Methyl-2-oxopentanoate and 3-Methyl-1-hydroxybutyl-ThPP. 4-Methyl-2-oxopentanoate + Thiamin diphosphate <=> 3-Methyl-1-hydroxybutyl-ThPP + CO2 (R07601, EC 1.2.4.4). Catalysed by 2-oxoisovalerate dehydrogenase E1 component subunit alpha: BCB70_07950; 2-oxoisovalerate dehydrogenase E1 component subunit beta: BCB70_07955.
  Links 3-Methyl-1-hydroxybutyl-ThPP + Enzyme N6-(lipoyl)lysine and Thiamin diphosphate + [Dihydrolipoyllysine-residue (2-methylpropanoyl)transferase] S-(3-methylbutanoyl)dihydrolipoyllysine. 3-Methyl-1-hydroxybutyl-ThPP + Enzyme N6-(lipoyl)lysine <=> [Dihydrolipoyllysine-residue (2-methylpropanoyl)transferase] S-(3-methylbutanoyl)dihydrolipoyllysine + Thiamin diphosphate (R07602, EC 1.2.4.4). Catalysed by 2-oxoisovalerate dehydrogenase E1 component subunit alpha: BCB70_07950; 2-oxoisovalerate dehydrogenase E1 component subunit beta: BCB70_07955.
  Links Thiamin diphosphate + (S)-3-Methyl-2-oxopentanoic acid and 2-Methyl-1-hydroxybutyl-ThPP. (S)-3-Methyl-2-oxopentanoic acid + Thiamin diphosphate <=> 2-Methyl-1-hydroxybutyl-ThPP + CO2 (R07603, EC 1.2.4.4). Catalysed by 2-oxoisovalerate dehydrogenase E1 component subunit alpha: BCB70_07950; 2-oxoisovalerate dehydrogenase E1 component subunit beta: BCB70_07955.
  Links 2-Methyl-1-hydroxybutyl-ThPP + Enzyme N6-(lipoyl)lysine and Thiamin diphosphate + [Dihydrolipoyllysine-residue (2-methylpropanoyl)transferase] S-(2-methylbutanoyl)dihydrolipoyllysine. 2-Methyl-1-hydroxybutyl-ThPP + Enzyme N6-(lipoyl)lysine <=> [Dihydrolipoyllysine-residue (2-methylpropanoyl)transferase] S-(2-methylbutanoyl)dihydrolipoyllysine + Thiamin diphosphate (R07604, EC 1.2.4.4). Catalysed by 2-oxoisovalerate dehydrogenase E1 component subunit alpha: BCB70_07950; 2-oxoisovalerate dehydrogenase E1 component subunit beta: BCB70_07955.
  [Dihydrolipoyllysine-residue succinyltransferase] S-succinyldihydrolipoyllysine => Succinyl-CoA + Enzyme N6-(dihydrolipoyl)lysine. Succinyl-CoA + Enzyme N6-(dihydrolipoyl)lysine <=> CoA + [Dihydrolipoyllysine-residue succinyltransferase] S-succinyldihydrolipoyllysine (R02570, EC 2.3.1.61). Catalysed by multifunctional 2-oxoglutarate metabolism enzyme: kgd.

Modules complete in this genome:
  Glycine cleavage system (M00621)
  Pyruvate oxidation, pyruvate => acetyl-CoA (M00307)
  Lipoic acid biosynthesis, plants and bacteria, octanoyl-ACP => dihydrolipoyl-E2/H (M00881)
